A KEGG organism pathway
Organism: Melaminivora suipulveris (Prokaryotes > Bacteria > Betaproteobacteria > Melaminivora)
The steps and any description are KEGG's general ones. This genome's genes are matched to them by orthology.

## Reactions
  Trinitrotoluene => 4-Hydroxylamino-2,6-dinitrotoluene. Trinitrotoluene + 2 NADPH + 2 H+ <=> 4-Hydroxylamino-2,6-dinitrotoluene + 2 NADP+ + H2O (R08014, EC 1.-.-.-). Catalysed by N-ethylmaleimide reductase: C6568_08755, C6568_11535.
  Trinitrotoluene => 4-Hydroxylamino-2,6-dinitrotoluene. Trinitrotoluene + 2 NADH + 2 H+ <=> 4-Hydroxylamino-2,6-dinitrotoluene + 2 NAD+ + H2O (R08017, EC 1.-.-.-). Catalysed by N-ethylmaleimide reductase: C6568_08755, C6568_11535.
  Trinitrotoluene => 2-Hydroxylamino-4,6-dinitrotoluene. Trinitrotoluene + 2 NADH + 2 H+ <=> 2-Hydroxylamino-4,6-dinitrotoluene + 2 NAD+ + H2O (R08042, EC 1.-.-.-). Catalysed by N-ethylmaleimide reductase: C6568_08755, C6568_11535.

Name of this pathway: Nitrotoluene degradation - Melaminivora suipulveris
KEGG pathway mela00633
Class: Metabolism > Xenobiotics biodegradation and metabolism
